8030 (GEMsforTrophicLevels): Transport reactions (part 11 of 22)
Organism: Salmo salar
3911 reactions and 1234 genes.

reaction | equation | compartment | EC | gene rule | PMID
HMR_7524 | chondroitin sulfate C (GalNAc6S-GlcA) proteoglycan [extracellular] → chondroitin sulfate C (GalNAc6S-GlcA) proteoglycan [lysosome] | several | - | - | -
HMR_7539 | chondroitin sulfate D (GlcNAc6S-GlcA2S) proteoglycan [Golgi apparatus] → chondroitin sulfate D (GlcNAc6S-GlcA2S) proteoglycan [extracellular] | several | - | - | -
HMR_7540 | chondroitin sulfate D (GlcNAc6S-GlcA2S) proteoglycan [extracellular] → chondroitin sulfate D (GlcNAc6S-GlcA2S) proteoglycan [lysosome] | several | - | - | -
HMR_7555 | chondroitin sulfate E (GalNAc4,6diS-GlcA) proteoglycan [Golgi apparatus] → chondroitin sulfate E (GalNAc4,6diS-GlcA) proteoglycan [extracellular] | several | - | - | -
HMR_7556 | chondroitin sulfate E (GalNAc4,6diS-GlcA) proteoglycan [extracellular] → chondroitin sulfate E (GalNAc4,6diS-GlcA) proteoglycan [lysosome] | several | - | - | -
HMR_7579 | PA6 [Golgi apparatus] → PA6 [extracellular] | several | - | - | -
HMR_7581 | PA6 [extracellular] → PA6 [lysosome] | several | - | - | -
HMR_7583 | n2m2nmasn [Golgi apparatus] ⇌ n2m2nmasn [extracellular] | several | - | - | -
HMR_7584 | n2m2nmasn [extracellular] → n2m2nmasn [lysosome] | several | - | - | -
HMR_7608 | 2-acetyl-1-alkyl-sn-glycero-3-phosphocholine [cytosol] ⇌ 2-acetyl-1-alkyl-sn-glycero-3-phosphocholine [extracellular] | several | - | - | -
HMR_7609 | 1-organyl-2-lyso-sn-glycero-3-phosphocholine [cytosol] ⇌ 1-organyl-2-lyso-sn-glycero-3-phosphocholine [extracellular] | several | - | - | -
HMR_7633 | 2 ATP [cytosol] + 2 H2O [cytosol] + 3 histamine [cytosol] → 2 ADP [cytosol] + 2 H+ [cytosol] + 3 histamine [extracellular] + 2 Pi [cytosol] | several | - | LOC106606532 or slc18a1 or LOC106576939 | -
HMR_7634 | 3 5-hydroxy-L-tryptophan [cytosol] + 2 ATP [cytosol] + 2 H2O [cytosol] → 3 5-hydroxy-L-tryptophan [extracellular] + 2 ADP [cytosol] + 2 H+ [cytosol] + 2 Pi [cytosol] | several | - | LOC106606532 or slc18a1 or LOC106576939 | -
HMR_7635 | 3 adrenaline [cytosol] + 2 ATP [cytosol] + 2 H2O [cytosol] → 2 ADP [cytosol] + 3 adrenaline [extracellular] + 2 H+ [cytosol] + 2 Pi [cytosol] | several | - | LOC106606532 or slc18a1 or LOC106576939 | -
HMR_9192 | adrenaline [cytosol] ⇌ adrenaline [extracellular] | several | - | oatx or s22a2 or ENSSSAG00000049832 or ENSSSAG00000053495 or ENSSSAG00000058083 or slc22a4 or si:dkey-119m7.4 or slc22a2 or LOC106603831 or LOC106571318 or ENSSSAG00000078305 | -
HMR_7660 | apoC-lys [cytosol] ⇌ apoC-lys [extracellular] | several | - | - | -
HMR_7679 | 1-methylnicotinamide [cytosol] + ATP [cytosol] + H2O [cytosol] → 1-methylnicotinamide [extracellular] + ADP [cytosol] + H+ [cytosol] + Pi [cytosol] | several | - | - | -
HMR_9618 | 1-methylnicotinamide [cytosol] ⇌ 1-methylnicotinamide [extracellular] | several | - | oatx or s22a2 or ENSSSAG00000049832 or ENSSSAG00000058083 or slc22a4 or si:dkey-119m7.4 or slc22a2 or LOC106603831 or LOC106571318 or ENSSSAG00000078305 | -
HMR_7680 | cys-gly [extracellular] + 2 H+ [extracellular] → cys-gly [cytosol] + 2 H+ [cytosol] | several | - | ENSSSAG00000006450 or ENSSSAG00000010831 or LOC106586419 or LOC106582352 | -
HMR_7690 | PNP [cytosol] ⇌ PNP [extracellular] | several | - | - | -
HMR_7691 | ATP [cytosol] + cAMP [cytosol] + H2O [cytosol] → ADP [cytosol] + cAMP [extracellular] + H+ [cytosol] + Pi [cytosol] | several | - | ENSSSAG00000001527 or LOC106564615 or ENSSSAG00000002939 or LOC106564741 or LOC106574544 or LOC106612343 or LOC106601939 or LOC106574545 or LOC106574543 or LOC106587612 or LOC106580650 or LOC106588920 or abcc2 or LOC106586269 or LOC106575314 or LOC106575315 | -
HMR_7692 | ATP [cytosol] + cGMP [cytosol] + H2O [cytosol] → ADP [cytosol] + cGMP [extracellular] + H+ [cytosol] + Pi [cytosol] | several | - | ENSSSAG00000001527 or LOC106564615 or ENSSSAG00000002939 or LOC106564741 or LOC106574544 or LOC106612343 or LOC106601939 or LOC106574545 or LOC106574543 or LOC106587612 or LOC106580650 or LOC106588920 or abcc2 or LOC106586269 or LOC106575314 or LOC106575315 | -
HMR_7735 | heme [cytosol] ⇌ heme [extracellular] | several | - | ENSSSAG00000053882 or slc46a1 | 17129779
HMR_7774 | NAD+ [cytosol] → NAD+ [extracellular] | several | - | - | -
HMR_7781 | ADP [cytosol] → ADP [extracellular] | several | - | - | -
HMR_7787 | CTP [cytosol] → CTP [extracellular] | several | - | - | -
HMR_7798 | CO [cytosol] ⇌ CO [extracellular] | several | - | - | -
HMR_7896 | ethanolamine [cytosol] ⇌ ethanolamine [extracellular] | several | - | - | -
HMR_7898: HMR 7898 | ITP [cytosol] ⇌ ITP [extracellular] | several | - | - | -
HMR_7900: HMR 7900 | dITP [cytosol] ⇌ dITP [extracellular] | several | - | - | -
HMR_7901 | hemoglobin [cytosol] ⇌ hemoglobin [extracellular] | several | - | - | 12883891, 12856180, 11023036, 1554704, 18021224, 4553030, 793184, 8725559, 8781017, 12739169
HMR_7904 | Na+ [extracellular] + selenate [extracellular] → Na+ [cytosol] + selenate [cytosol] | several | - | slc13a1 | -
HMR_7905 | ADP-ribose [cytosol] ⇌ ADP-ribose [extracellular] | several | - | ENSSSAG00000071831 or LOC106590200 | -
HMR_7906: HMR 7906 | dihydroneopterin [cytosol] ⇌ dihydroneopterin [extracellular] | several | - | - | -
HMR_7961 | 6beta-hydroxytestosterone [cytosol] ⇌ 6beta-hydroxytestosterone [extracellular] | several | - | - | -
HMR_7964 | ATP [cytosol] + estrone-glucuronide [cytosol] + H2O [cytosol] → ADP [cytosol] + estrone-glucuronide [extracellular] + H+ [cytosol] + Pi [cytosol] | several | - | ENSSSAG00000001163 | -
HMR_7967 | androsterone-glucuronide [cytosol] + ATP [cytosol] + H2O [cytosol] → ADP [cytosol] + androsterone-glucuronide [extracellular] + H+ [cytosol] + Pi [cytosol] | several | - | ENSSSAG00000009568 | -
HMR_7975 | 5alpha-dihydrotestosterone-sulfate [cytosol] ⇌ 5alpha-dihydrotestosterone-sulfate [extracellular] | several | - | - | -
HMR_7979 | testosterone sulfate [cytosol] ⇌ testosterone sulfate [extracellular] | several | - | - | -
HMR_7982 | ATP [cytosol] + etiocholan-3alpha-ol-17-one 3-glucuronide [cytosol] + H2O [cytosol] → ADP [cytosol] + etiocholan-3alpha-ol-17-one 3-glucuronide [extracellular] + H+ [cytosol] + Pi [cytosol] | several | - | ENSSSAG00000009568 | -
HMR_7986 | 16-glucuronide-estriol [cytosol] + ATP [cytosol] + H2O [cytosol] → 16-glucuronide-estriol [extracellular] + ADP [cytosol] + H+ [cytosol] + Pi [cytosol] | several | - | ENSSSAG00000009568 | -
HMR_7990 | 5alpha-dihydrotestosterone-glucuronide [cytosol] + ATP [cytosol] + H2O [cytosol] → 5alpha-dihydrotestosterone-glucuronide [extracellular] + ADP [cytosol] + H+ [cytosol] + Pi [cytosol] | several | - | ENSSSAG00000009568 | -
HMR_7994 | vitamin D2 [cytosol] ⇌ vitamin D2 [extracellular] | several | - | - | -
HMR_7997 | 25-hydroxyvitamin D2 [cytosol] ⇌ 25-hydroxyvitamin D2 [extracellular] | several | - | - | -
HMR_8010 | calcidiol [cytosol] ⇌ calcidiol [extracellular] | several | - | - | -
HMR_8023: HMR 8023 | [protein]-L-lysine [cytosol] ⇌ [protein]-L-lysine [extracellular] | several | - | - | -
PEPLYStn: Peptide (Lysine) Nuclear Transport via Diffusion | [protein]-L-lysine [extracellular] ⇌ [protein]-L-lysine [nucleus] | several | 3.1.4.17 | - | -
HMR_8024 | [protein]-L-lysine [cytosol] ⇌ [protein]-L-lysine [nucleus] | several | - | - | -
HMR_8031 | debrisoquin [cytosol] ⇌ debrisoquin [extracellular] | several | - | s22a2 or ENSSSAG00000049832 or slc22a2 | -
HMR_8033 | 4-hydroxy-debrisoquine [cytosol] ⇌ 4-hydroxy-debrisoquine [extracellular] | several | - | - | -
HMR_8035 | 4-nitrocatechol [cytosol] ⇌ 4-nitrocatechol [extracellular] | several | - | - | -
HMR_8039 | coumarin [cytosol] ⇌ coumarin [extracellular] | several | - | - | -
HMR_8041 | umbelliferone [cytosol] ⇌ umbelliferone [extracellular] | several | - | - | -
HMR_8042 | antipyrine [cytosol] ⇌ antipyrine [extracellular] | several | - | - | -
HMR_8044 | edaravone [cytosol] ⇌ edaravone [extracellular] | several | - | - | -
HMR_8045 | omeprazole [cytosol] ⇌ omeprazole [extracellular] | several | - | - | -
HMR_8047 | 5-hydroxy-omeprazole [cytosol] ⇌ 5-hydroxy-omeprazole [extracellular] | several | - | - | -
HMR_8048 | paclitaxel [cytosol] ⇌ paclitaxel [extracellular] | several | - | - | -
HMR_8050 | 6-hydroxypaclitaxel [cytosol] ⇌ 6-hydroxypaclitaxel [extracellular] | several | - | - | -
HMR_8051 | tolbutamide [cytosol] ⇌ tolbutamide [extracellular] | several | - | - | -
HMR_8053 | 4-hydroxy-tolbutamide [cytosol] ⇌ 4-hydroxy-tolbutamide [extracellular] | several | - | - | -
HMR_8054 | nifedipine [cytosol] ⇌ nifedipine [extracellular] | several | - | - | -
HMR_8056: HMR 8056 | hydroxy-nifedipine [cytosol] ⇌ hydroxy-nifedipine [extracellular] | several | - | - | -
HMR_8057 | ebastine [cytosol] ⇌ ebastine [extracellular] | several | - | - | -
HMR_8061 | hydroxylated-ebastine [cytosol] ⇌ hydroxylated-ebastine [extracellular] | several | - | - | -
HMR_8073 | deoxyribose [cytosol] ⇌ deoxyribose [extracellular] | several | - | - | -
HMR_8079 | 2-methylcitrate [cytosol] ⇌ 2-methylcitrate [extracellular] | several | - | - | -
HMR_8080 | 3,4-dihydroxyphenylethyleneglycol [cytosol] ⇌ 3,4-dihydroxyphenylethyleneglycol [extracellular] | several | - | - | -
HMR_8095 | norepinephrine sulfate [cytosol] → norepinephrine sulfate [extracellular] | several | - | - | -
HMR_8101 | 4-nitrophenyl-sulfate [cytosol] ⇌ 4-nitrophenyl-sulfate [extracellular] | several | - | - | -
HMR_8103 | 4-pyridoxate [cytosol] + ATP [cytosol] + H2O [cytosol] → 4-pyridoxate [extracellular] + ADP [cytosol] + H+ [cytosol] + Pi [cytosol] | several | - | - | -
HMR_8104 | 5-alpha-dihydrotestosterone [cytosol] ⇌ 5-alpha-dihydrotestosterone [extracellular] | several | - | - | -
HMR_8154 | gal-glcnac-gal-globoside [cytosol] ⇌ gal-glcnac-gal-globoside [extracellular] | several | - | - | -
HMR_8158 | sialyl(1,3)-sialyl(2,6)-galactosylgloboside [cytosol] ⇌ sialyl(1,3)-sialyl(2,6)-galactosylgloboside [extracellular] | several | - | - | -
HMR_8161 | sialyl(2,3)-sialyl(2,6)-galactosylgloboside [cytosol] ⇌ sialyl(2,3)-sialyl(2,6)-galactosylgloboside [extracellular] | several | - | - | -
HMR_8164 | disialylgalactosylgloboside [cytosol] ⇌ disialylgalactosylgloboside [extracellular] | several | - | - | -
HMR_8214 | digalactosylceramidesulfate [cytosol] ⇌ digalactosylceramidesulfate [extracellular] | several | - | - | -
HMR_8223 | fucosyl-galactosylgloboside [cytosol] ⇌ fucosyl-galactosylgloboside [extracellular] | several | - | - | -
HMR_8225 | acetyl-CoA [cytosol] ⇌ acetyl-CoA [Golgi apparatus] | several | - | ENSSSAG00000064931 or ENSSSAG00000069202 | -
HMR_8229 | 9-O-acetylated-GD3 [cytosol] ⇌ 9-O-acetylated-GD3 [extracellular] | several | - | - | -
HMR_8231 | 9-O-acetylated-GT3 [cytosol] ⇌ 9-O-acetylated-GT3 [extracellular] | several | - | - | -
HMR_8240 | sphinganine-1-phosphate [cytosol] ⇌ sphinganine-1-phosphate [extracellular] | several | - | - | -
HMR_8247 | sphingosylphosphorylcholine [cytosol] ⇌ sphingosylphosphorylcholine [extracellular] | several | - | - | -
HMR_8253 | galgalgalthcrm heparan sulfate [cytosol] ⇌ galgalgalthcrm heparan sulfate [extracellular] | several | - | - | -
HMR_8266 | fucacgalfucgalacglcgalgluside heparan sulfate [cytosol] ⇌ fucacgalfucgalacglcgalgluside heparan sulfate [extracellular] | several | - | - | -
HMR_8270 | fucgalfucgalacglcgalgluside heparan sulfate [cytosol] ⇌ fucgalfucgalacglcgalgluside heparan sulfate [extracellular] | several | - | - | -
HMR_8273 | glycolipid [cytosol] ⇌ glycolipid [extracellular] | several | - | - | -
HMR_8283 | galfuc12gal14acglcgalgluside heparan sulfate [cytosol] ⇌ galfuc12gal14acglcgalgluside heparan sulfate [extracellular] | several | - | - | -
HMR_8290 | type III A glycolipid [cytosol] ⇌ type III A glycolipid [extracellular] | several | - | - | -
HMR_8297 | type IIIAb [cytosol] ⇌ type IIIAb [extracellular] | several | - | - | -
HMR_8300 | galfucgalacglcgal14acglcgalgluside heparan sulfate [cytosol] ⇌ galfucgalacglcgal14acglcgalgluside heparan sulfate [extracellular] | several | - | - | -
HMR_8304 | galgalfucfucgalacglcgalacglcgal14acglcgalgluside heparan sulfate [cytosol] ⇌ galgalfucfucgalacglcgalacglcgal14acglcgalgluside heparan sulfate [extracellular] | several | - | - | -
HMR_8311 | fucfucfucgalacglc13galacglcgal14acglcgalgluside heparan sulfate [cytosol] ⇌ fucfucfucgalacglc13galacglcgal14acglcgalgluside heparan sulfate [extracellular] | several | - | - | -
HMR_8313 | fucfuc132galacglcgal14acglcgalgluside heparan sulfate [cytosol] ⇌ fucfuc132galacglcgal14acglcgalgluside heparan sulfate [extracellular] | several | - | - | -
HMR_8315 | fucfucfucgalacglcgal14acglcgalgluside heparan sulfate [cytosol] ⇌ fucfucfucgalacglcgal14acglcgalgluside heparan sulfate [extracellular] | several | - | - | -
HMR_8321 | IV3Neu5Ac,III4Fuc-Lc4Cer [cytosol] ⇌ IV3Neu5Ac,III4Fuc-Lc4Cer [extracellular] | several | - | - | -
HMR_8324 | lacto-N-fucopentaosyl-III-ceramide [cytosol] ⇌ lacto-N-fucopentaosyl-III-ceramide [extracellular] | several | - | - | -
HMR_8329 | 3,8-LD1 [cytosol] ⇌ 3,8-LD1 [extracellular] | several | - | - | -
HMR_8336 | III3Fuc-nLc6Cer [cytosol] ⇌ III3Fuc-nLc6Cer [extracellular] | several | - | - | -
HMR_8339 | VI3NeuAc-nLc6Cer [cytosol] ⇌ VI3NeuAc-nLc6Cer [extracellular] | several | - | - | -
HMR_8340 | L-arabinose [cytosol] ⇌ L-arabinose [extracellular] | several | - | - | -
HMR_8343 | L-arabitol [cytosol] → L-arabitol [extracellular] | several | - | - | -
HMR_8374: HMR 8374 | chitin-component [cytosol] ⇌ chitin-component [extracellular] | several | - | - | -
HMR_8408 | H2O2 [cytosol] ⇌ H2O2 [extracellular] | several | - | - | -
HMR_8420 | 2,6-dimethylheptanoyl-carnitine [cytosol] ⇌ 2,6-dimethylheptanoyl-carnitine [extracellular] | several | - | - | -
HMR_8520 | 1-alkyl-2-lysoglycerol-3-phosphocholine [cytosol] ⇌ 1-alkyl-2-lysoglycerol-3-phosphocholine [extracellular] | several | - | - | -
HMR_8536 | tyramine-O-sulfate [cytosol] → tyramine-O-sulfate [extracellular] | several | - | - | -
HMR_8567: HMR 8567 | maltodecaose [cytosol] ⇌ maltodecaose [extracellular] | several | - | - | -
HMR_8586 | maltose [cytosol] ⇌ maltose [extracellular] | several | - | slc2a1c or LOC106605841 or gtr3 or ENSSSAG00000023424 or LOC106563204 or ENSSSAG00000072137 or slc2a9l1 | -
HMR_8593 | androsterone [cytosol] ⇌ androsterone [extracellular] | several | - | - | -
HMR_8595 | limonene [cytosol] ⇌ limonene [extracellular] | several | - | - | -
HMR_8597 | (-)-trans-carveol [cytosol] ⇌ (-)-trans-carveol [extracellular] | several | - | - | -
HMR_8599 | perillyl alcohol [cytosol] ⇌ perillyl alcohol [extracellular] | several | - | - | -
HMR_8600 | (+)-alpha-pinene [cytosol] ⇌ (+)-alpha-pinene [extracellular] | several | - | - | -
HMR_8602 | alpha-pinene-oxide [cytosol] ⇌ alpha-pinene-oxide [extracellular] | several | - | - | -
HMR_8612 | aquacob(III)alamin [extracellular] → aquacob(III)alamin [cytosol] | several | - | - | -
HMR_8633 | ATP [cytosol] + bilirubin-monoglucuronoside [cytosol] + H2O [cytosol] → ADP [cytosol] + bilirubin-monoglucuronoside [extracellular] + H+ [cytosol] + Pi [cytosol] | several | - | ENSSSAG00000009568 | -
HMR_8636 | cytosine [cytosol] ⇌ cytosine [extracellular] | several | - | LOC106608683 or ENSSSAG00000062742 or LOC106602982 or LOC106577545 | -
HMR_8678 | cortisol [cytosol] ⇌ cortisol [extracellular] | several | - | - | -
HMR_8679 | corticosterone [cytosol] ⇌ corticosterone [extracellular] | several | - | - | -
HMR_8686 | 3-mercaptolactate-cysteine-disulfide [cytosol] → 3-mercaptolactate-cysteine-disulfide [extracellular] | several | - | - | -
HMR_8696 | beta-carotene [cytosol] ⇌ beta-carotene [extracellular] | several | - | - | -
HMR_8723 | dopamine-3-O-sulfate [cytosol] → dopamine-3-O-sulfate [extracellular] | several | - | - | -
HMR_8732 | 3 Na+ [extracellular] + selenate [extracellular] → 3 Na+ [cytosol] + selenate [cytosol] | several | - | slc13a1 | -
HMR_8760 | D-tagatose [extracellular] → D-tagatose [cytosol] | several | - | - | -
HMR_8797 | phenylacetylglutamine [cytosol] ⇌ phenylacetylglutamine [extracellular] | several | - | - | -
HMR_8846 | dehydroascorbic acid [cytosol] ⇌ dehydroascorbic acid [extracellular] | several | - | slc2a1c or ENSSSAG00000003780 or LOC106605841 or gtr3 or ENSSSAG00000023424 or LOC106563204 or LOC106566818 or LOC106565867 or ENSSSAG00000072137 or LOC106572233 or slc2a9l1 or LOC106583009 or LOC100136445 | -
HMR_8849 | 3,5,3-triiodothyronine-4-sulfate [cytosol] → 3,5,3-triiodothyronine-4-sulfate [extracellular] | several | - | - | -
HMR_8850 | ATP [cytosol] + H2O [cytosol] + testosterone glucuronide [cytosol] → ADP [cytosol] + H+ [cytosol] + Pi [cytosol] + testosterone glucuronide [extracellular] | several | - | ENSSSAG00000009568 | -
HMR_8852 | testosterone [cytosol] ⇌ testosterone [extracellular] | several | - | - | -
HMR_8853 | 3 Na+ [extracellular] + thiosulfate [extracellular] → 3 Na+ [cytosol] + thiosulfate [cytosol] | several | - | slc13a1 | -
HMR_8854 | thromboxane A2 [cytosol] ⇌ thromboxane A2 [extracellular] | several | - | - | -
HMR_8863 | 12-hydroxydodecanoic acid [cytosol] ⇌ 12-hydroxydodecanoic acid [extracellular] | several | - | - | -
HMR_8864 | 14-hydroxytetradecanoic acid [cytosol] ⇌ 14-hydroxytetradecanoic acid [extracellular] | several | - | - | -
HMR_8865 | 16-hydroxyhexadecanoic acid [cytosol] ⇌ 16-hydroxyhexadecanoic acid [extracellular] | several | - | - | -
HMR_8866 | 19-hydroxytestosterone [cytosol] ⇌ 19-hydroxytestosterone [extracellular] | several | - | - | -
HMR_8869 | aflatoxin B1-exo-8,9-epoxide [cytosol] ⇌ aflatoxin B1-exo-8,9-epoxide [extracellular] | several | - | - | -
HMR_8870 | estradiol-17beta [cytosol] ⇌ estradiol-17beta [extracellular] | several | - | - | -
HMR_8873 | IV3NeuAc,III3Fuc-nLc4Cer [cytosol] ⇌ IV3NeuAc,III3Fuc-nLc4Cer [extracellular] | several | - | - | -
HMR_8878 | globoside [cytosol] ⇌ globoside [extracellular] | several | - | - | -
HMR_8881 | GD1beta [cytosol] ⇌ GD1beta [extracellular] | several | - | - | -
HMR_8883 | GD1c [cytosol] ⇌ GD1c [extracellular] | several | - | - | -
HMR_8892 | ATP [cytosol] + H2O [cytosol] + K+ [extracellular] → ADP [cytosol] + H+ [cytosol] + K+ [cytosol] + Pi [cytosol] | several | 3.6.3.10 | ((LOC106605632 or LOC106577750) and (ENSSSAG00000041546 or ENSSSAG00000054510)) or ENSSSAG00000041546 or ENSSSAG00000054510 | -
HMR_8893 | glycerate [cytosol] → glycerate [extracellular] | several | - | - | -
HMR_8896 | GP1calpha [cytosol] ⇌ GP1calpha [extracellular] | several | - | - | -
HMR_8898 | GP1c [cytosol] ⇌ GP1c [extracellular] | several | - | - | -
HMR_8899 | GQ1balpha [cytosol] ⇌ GQ1balpha [extracellular] | several | - | - | -
HMR_8901 | GQ1b [cytosol] ⇌ GQ1b [extracellular] | several | - | - | -
HMR_8903 | GT1a [cytosol] ⇌ GT1a [extracellular] | several | - | - | -
HMR_8905 | 4-hydroxy-17beta-estradiol [cytosol] ⇌ 4-hydroxy-17beta-estradiol [extracellular] | several | - | - | -
HMR_8907 | 4-hydroxyphenylacetate [cytosol] ⇌ 4-hydroxyphenylacetate [extracellular] | several | - | - | -
HMR_8913 | lactose [Golgi apparatus] → lactose [cytosol] | several | - | - | -
HMR_8763 | lactose [cytosol] ⇌ lactose [lysosome] | several | - | - | -
HMR_8925 | Na+ [extracellular] + NH3 [cytosol] → Na+ [cytosol] + NH3 [extracellular] | several | - | slc9a1b or LOC106605147 or LOC106583044 or LOC106569766 or slc9a2 or LOC106582892 or LOC106588241 | -
HMR_8927 | (1R,2S)-naphthalene 1,2-oxide [cytosol] ⇌ (1R,2S)-naphthalene 1,2-oxide [extracellular] | several | - | - | -
HMR_8931 | progesterone [cytosol] ⇌ progesterone [extracellular] | several | - | - | -
HMR_9173 | XTP [cytosol] ⇌ XTP [extracellular] | several | - | - | -
HMR_9175: HMR 9175 | itaconate [cytosol] ⇌ itaconate [extracellular] | several | - | - | -
HMR_9176: HMR 9176 | estriol [cytosol] ⇌ estriol [extracellular] | several | - | - | -
HMR_9182 | D-arginine [cytosol] ⇌ D-arginine [extracellular] | several | - | - | -
HMR_9183 | ADP-glucose [cytosol] ⇌ ADP-glucose [extracellular] | several | - | - | -
HMR_9184: HMR 9184 | ADP-mannose [cytosol] ⇌ ADP-mannose [extracellular] | several | - | - | -
HMR_9185: HMR 9185 | D-ribulose [cytosol] ⇌ D-ribulose [extracellular] | several | - | - | -
HMR_9187: HMR 9187 | glucose-1,6-bisphosphate [cytosol] ⇌ glucose-1,6-bisphosphate [extracellular] | several | - | - | -
HMR_9188: HMR 9188 | hyodeoxycholate [cytosol] ⇌ hyodeoxycholate [extracellular] | several | - | - | -
HMR_9189: HMR 9189 | glycodeoxycholate [cytosol] ⇌ glycodeoxycholate [extracellular] | several | - | - | -
HMR_9193 | agmatine [cytosol] ⇌ agmatine [extracellular] | several | - | s22a2 or ENSSSAG00000049832 or slc22a2 | -
HMR_9196 | Fe3+ [extracellular] → Fe3+ [cytosol] | several | - | LOC106563910 or ENSSSAG00000037037 or slc40a1 or LOC106586140 | -
HMR_9608: HMR 9608 | lipoic acid [extracellular] + 2 Na+ [extracellular] → lipoic acid [cytosol] + 2 Na+ [cytosol] | several | - | slc5a6a or LOC106603291 or slc5a6b or ENSSSAG00000076746 | -
HMR_9610: Na+/succinate symporter | Na+ [extracellular] + succinate [extracellular] → Na+ [cytosol] + succinate [cytosol] | several | - | LOC106602849 or LOC106612854 or ENSSSAG00000064119 | -
HMR_9636 | L-iduronic acid [cytosol] → L-iduronic acid [extracellular] | several | - | - | -
HMR_9637 | 5-deoxyadenosine [cytosol] ⇌ 5-deoxyadenosine [extracellular] | several | - | - | -
HMR_9638: HMR 9638 | 4-aminobutanal [cytosol] ⇌ 4-aminobutanal [extracellular] | several | - | - | -
HMR_9639: HMR 9639 | alloxan [cytosol] ⇌ alloxan [extracellular] | several | - | - | -
HMR_9641 | sphingosine [cytosol] ⇌ sphingosine [extracellular] | several | - | - | -
HMR_9642: HMR 9642 | ADP-ribose-2-phosphate [cytosol] ⇌ ADP-ribose-2-phosphate [extracellular] | several | - | - | -
HMR_9643 | G00040 [cytosol] ⇌ G00040 [extracellular] | several | - | - | -
HMR_9644: HMR 9644 | G00079 [cytosol] ⇌ G00079 [extracellular] | several | - | - | -
HMR_9645 | G00082 [cytosol] ⇌ G00082 [extracellular] | several | - | - | -
HMR_9647: HMR 9647 | V3(NeuAc)2-Gb5Cer [cytosol] ⇌ V3(NeuAc)2-Gb5Cer [extracellular] | several | - | - | -
HMR_9649 | coproporphyrin I [cytosol] ⇌ coproporphyrin I [extracellular] | several | - | - | -
HMR_9651 | G00086 [cytosol] ⇌ G00086 [extracellular] | several | - | - | -
HMR_9652: HMR 9652 | homovanillate [cytosol] → homovanillate [extracellular] | several | - | - | -
HMR_9656: HMR 9656 | 4-hydroxyretinoic acid [cytosol] ⇌ 4-hydroxyretinoic acid [extracellular] | several | - | - | -
HMR_9657: HMR 9657 | 3-deoxy-D-glycero-D-galacto-2-nonulosonic acid [cytosol] ⇌ 3-deoxy-D-glycero-D-galacto-2-nonulosonic acid [extracellular] | several | - | - | -
HMR_9659 | eumelanin [cytosol] ⇌ eumelanin [extracellular] | several | - | - | -
HMR_9720: HMR 9720 | dolichol [cytosol] → dolichol [extracellular] | several | - | - | -
HMR_9728 | glycogen [cytosol] ⇌ glycogen [extracellular] | several | - | - | -
HMR_4312 | D-glucitol [cytosol] ⇌ D-glucitol [extracellular] | several | - | copb2 or LOC106613672 or copa or LOC106608919 or ENSSSAG00000050124 or arcn1a or copg2 or LOC106592201 or ENSSSAG00000055779 or copb or ENSSSAG00000060509 or LOC106600386 or ENSSSAG00000062718 or LOC106587500 or LOC123729221 or LOC106573830 or LOC106569002 | -
HMR_8430 | creatine-phosphate [mitochondria] → creatine-phosphate [cytosol] | several | - | - | -
PCREATte: Transport of Creatine Phosphate, Extracellular (Assumed Diffusion) | creatine-phosphate [cytosol] ⇌ creatine-phosphate [extracellular] | several | - | - | -
HMR_8070 | (S)-3-sulfolactate [mitochondria] → (S)-3-sulfolactate [cytosol] | several | - | - | -
HMR_8071 | (S)-3-sulfolactate [cytosol] → (S)-3-sulfolactate [extracellular] | several | - | - | -
HMR_9015 | SAM [cytosol] → SAM [mitochondria] | several | - | slc25a26 | 14674884
HMR_9019: HMR 9019 | CDP [cytosol] → CDP [mitochondria] | several | - | - | -
HMR_9020 | FAD [cytosol] → FAD [mitochondria] | several | - | LOC106605647 or LOC106578534 | 32166001
HMR_0166: HMR 0166 | pentanoyl-CoA [cytosol] ⇌ pentanoyl-CoA [mitochondria] | several | - | - | -
HMR_0172: HMR 0172 | heptanoyl-CoA [cytosol] ⇌ heptanoyl-CoA [mitochondria] | several | - | - | -
HMR_0175 | octanoyl-CoA [cytosol] ⇌ octanoyl-CoA [mitochondria] | several | - | - | -
HMR_0178: HMR 0178 | nonanoyl-CoA [cytosol] ⇌ nonanoyl-CoA [mitochondria] | several | - | - | -
HMR_0182: HMR 0182 | decanoyl-CoA [cytosol] ⇌ decanoyl-CoA [mitochondria] | several | - | - | -
HMR_0185: HMR 0185 | undecanoyl-CoA [cytosol] ⇌ undecanoyl-CoA [mitochondria] | several | - | - | -
HMR_0578 | acyl-CoA pool [cytosol] → acyl-CoA pool [mitochondria] | several | - | - | 1550861
HMR_0587: HMR 0587 | CL pool [cytosol] ⇌ CL pool [mitochondria] | several | - | - | -
HMR_0962: HMR 0962 | 5(S)-HPETE [cytosol] ⇌ 5(S)-HPETE [mitochondria] | several | - | - | -
HMR_1145 | 5-oxo-6-trans-LTB4 [cytosol] ⇌ 5-oxo-6-trans-LTB4 [mitochondria] | several | - | - | -
HMR_1173 | 3-oxo-10(R)-hydroxy-octadeca-(6E,8E,12Z)-trienoate [cytosol] ⇌ 3-oxo-10(R)-hydroxy-octadeca-(6E,8E,12Z)-trienoate [mitochondria] | several | - | - | -
HMR_1187 | 5-oxo-(6E)-12-epi-LTB4 [cytosol] ⇌ 5-oxo-(6E)-12-epi-LTB4 [mitochondria] | several | - | - | -
HMR_1215 | 3-oxo-10(S)-hydroxy-octadeca-(6E,8E,12Z)-trienoate [cytosol] ⇌ 3-oxo-10(S)-hydroxy-octadeca-(6E,8E,12Z)-trienoate [mitochondria] | several | - | - | -
HMR_1243: HMR 1243 | 20-COOH-10,11-dihydro-LTB4 [cytosol] ⇌ 20-COOH-10,11-dihydro-LTB4 [mitochondria] | several | - | - | -
HMR_1267 | 10,11-dihydro-LTB4-CoA [cytosol] → 10,11-dihydro-LTB4-CoA [mitochondria] | several | - | - | -
HMR_1284: HMR 1284 | 10,11-dihydro-12-epi-LTB4 [cytosol] ⇌ 10,11-dihydro-12-epi-LTB4 [mitochondria] | several | - | - | -
HMR_1572 | HMG-CoA [cytosol] ⇌ HMG-CoA [mitochondria] | several | - | - | -
HMR_1602 | 5beta-cholestan-3alpha,7alpha,12alpha-triol [cytosol] ⇌ 5beta-cholestan-3alpha,7alpha,12alpha-triol [mitochondria] | several | - | - | 12543708
HMR_1925 | cholesterol-STAR [cytosol] ⇌ cholesterol-STAR [mitochondria] | several | - | - | -
HMR_1930 | isocaproic-aldehyde [mitochondria] → isocaproic-aldehyde [cytosol] | several | - | - | -
HMR_8100 | isocaproic-aldehyde [cytosol] ⇌ isocaproic-aldehyde [extracellular] | several | - | - | -
4MPTNLtr: 4-Methylpentanal Transport, Endoplasmatic Reticulum | isocaproic-aldehyde [cytosol] ⇌ isocaproic-aldehyde [endoplasmic reticulum] | several | - | - | 8428987
HMR_1936 | pregnenolone [cytosol] ⇌ pregnenolone [mitochondria] | several | - | - | -
HMR_1994 | 11-deoxycortisol [cytosol] → 11-deoxycortisol [mitochondria] | several | - | - | 15583024
HMR_1997 | cortisol [cytosol] ⇌ cortisol [mitochondria] | several | - | - | -
HMR_2008 | 11-deoxycorticosterone [cytosol] → 11-deoxycorticosterone [mitochondria] | several | - | - | 15583024
HMR_2012 | aldosterone [mitochondria] → aldosterone [cytosol] | several | - | - | -
HMR_2013 | aldosterone [cytosol] ⇌ aldosterone [extracellular] | several | - | - | -
HMR_2065 | estrone-2,3-quinone [cytosol] ⇌ estrone-2,3-quinone [mitochondria] | several | - | - | -
HMR_2080 | estrone-3,4-quinone [cytosol] ⇌ estrone-3,4-quinone [mitochondria] | several | - | - | -
HMR_2094 | 17beta-estradiol-3,4-quinone [cytosol] + H+ [inner mitochondria] → 17beta-estradiol-3,4-quinone [mitochondria] + H+ [mitochondria] | several | - | - | -
HMR_2105 | 17beta-estradiol-2,3-quinone [cytosol] ⇌ 17beta-estradiol-2,3-quinone [mitochondria] | several | - | - | -
HMR_3762 | 2-methyl-3-oxopropanoate [cytosol] ⇌ 2-methyl-3-oxopropanoate [mitochondria] | several | - | - | -
HMR_3789 | methylmalonate [cytosol] ⇌ methylmalonate [mitochondria] | several | - | - | -
HMR_3818 | L-glutamate 5-semialdehyde [cytosol] ⇌ L-glutamate 5-semialdehyde [mitochondria] | several | - | - | -
HMR_3946 | H2O2 [cytosol] ⇌ H2O2 [mitochondria] | several | - | - | -
HMR_3954 | aminoacetone [mitochondria] → aminoacetone [cytosol] | several | - | - | -
AACTte: Assumed Passive Diffusion into Extracellular Space | aminoacetone [extracellular] ⇌ aminoacetone [cytosol] | several | - | - | -
HMR_4205 | thiamin-PP [cytosol] + H+ [inner mitochondria] → H+ [mitochondria] + thiamin-PP [mitochondria] | several | - | - | -
HMR_4266: HMR 4266 | nicotinamide D-ribonucleotide [cytosol] ⇌ nicotinamide D-ribonucleotide [mitochondria] | several | - | - | -
HMR_4684 | phenylacetaldehyde [cytosol] + H+ [inner mitochondria] → H+ [mitochondria] + phenylacetaldehyde [mitochondria] | several | - | - | -
PACALDtm: Intracellular Transport of Pacald | phenylacetaldehyde [cytosol] ⇌ phenylacetaldehyde [mitochondria] | several | - | - | -
HMR_4720 | pantetheine [cytosol] ⇌ pantetheine [mitochondria] | several | - | - | -
HMR_4729 | N-pantothenoylcysteine [cytosol] ⇌ N-pantothenoylcysteine [mitochondria] | several | - | - | -
HMR_4754 | protoporphyrinogen IX [cytosol] → protoporphyrinogen IX [mitochondria] | several | - | LOC106574324 or abcb6a | -
HMR_4756: HMR 4756 | protoporphyrin [cytosol] ⇌ protoporphyrin [mitochondria] | several | - | LOC106574324 or abcb6a | -
HMR_4760 | heme [cytosol] ⇌ heme [mitochondria] | several | - | LOC106574324 or abcb6a | 17785948
HMR_4843 | GDP [cytosol] + GTP [mitochondria] ⇌ GDP [mitochondria] + GTP [cytosol] | several | - | LOC106601716 or LOC106562593 or ENSSSAG00000004389 or ENSSSAG00000005745 or ENSSSAG00000009172 or ENSSSAG00000010792 or ENSSSAG00000020099 or LOC106596374 or ENSSSAG00000040077 or aldh3a2b or aldh3a2 or aldh3b4 | 11078702
HMR_4850 | dUMP [mitochondria] → dUMP [cytosol] | several | - | - | 12657464, 14519855, 16194150
HMR_7859 | dUMP [cytosol] ⇌ dUMP [nucleus] | several | - | - | -
HMR_4874 | NH3 [cytosol] ⇌ NH3 [mitochondria] | several | - | - | 3888072
HMR_4888 | H2O [cytosol] ⇌ H2O [mitochondria] | several | - | LOC106609622 or LOC123723770 | 3888072, 4684694
HMR_4898 | O2 [cytosol] ⇌ O2 [mitochondria] | several | - | - | -
HMR_4905 | ATP [cytosol] + Pi [mitochondria] → ATP [mitochondria] + Pi [cytosol] | several | - | - | 8132483
HMR_4914 | CoA [cytosol] ⇌ CoA [mitochondria] | several | - | ENSSSAG00000004523 or ENSSSAG00000041668 or ENSSSAG00000064112 or ENSSSAG00000067149 or ENSSSAG00000067595 or ENSSSAG00000068658 | 14598172, 19429682
HMR_4922 | CO2 [cytosol] ⇌ CO2 [mitochondria] | several | - | - | 3888072, 911815
HMR_4951 | urea [cytosol] ⇌ urea [mitochondria] | several | - | aqp10b or LOC106573814 or ENSSSAG00000042214 or ENSSSAG00000052917 or ENSSSAG00000052934 or ENSSSAG00000054005 | 10505683, 10747366, 11546670, 12571750, 12856182, 8514890, 9124577
HMR_4979 | thymine [cytosol] → thymine [mitochondria] | several | - | - | 12838422, 168203, 3728675, 8438778, 12006583, 14747464, 16595656, 17187757, 17279066, 6778226, 7479738, 7419607, 1260500
HMR_4998 | dGMP [mitochondria] → dGMP [cytosol] | several | - | - | -
HMR_8492 | dGMP [cytosol] ⇌ dGMP [lysosome] | several | - | - | -
HMR_5014 | dihydrothymine [mitochondria] → dihydrothymine [cytosol] | several | - | - | 1260500
56DTHMt: Transport of 5, 6-Dihydrothymine, Sodium Symport | dihydrothymine [cytosol] + Na+ [cytosol] ⇌ Na+ [extracellular] + dihydrothymine [extracellular] | several | 3.1.1.4 | - | -
56DTHMtd: Transport of 5, 6-Dihydrothymine, Diffusion | dihydrothymine [cytosol] ⇌ dihydrothymine [extracellular] | several | 3.1.1.4 | - | -
HMR_5022 | NH4+ [cytosol] ⇌ NH4+ [mitochondria] | several | - | LOC106605319 or LOC106561281 or LOC106562250 or LOC106587392 or rhag or LOC106573321 or rhbg | -
HMR_5036 | guanosine [mitochondria] → guanosine [cytosol] | several | - | LOC106578812 or slc29a1a or ENSSSAG00000075406 or slc29a1b | 12838422, 12006583, 14747464, 16595656, 17187757, 17279066, 7479738
HMR_5037 | guanosine [cytosol] ⇌ guanosine [extracellular] | several | - | LOC106608683 or LOC106578812 or ENSSSAG00000062742 or slc29a1a or ENSSSAG00000075406 or LOC106602982 or slc29a1b or LOC106577545 | 12838422, 12006583, 14747464, 16595656, 17187757, 17279066, 7479738
HMR_5129 | guanosine [extracellular] + Na+ [extracellular] → guanosine [cytosol] + Na+ [cytosol] | several | - | ENSSSAG00000047436 or slc28a1 | 12856181, 10772724
HMR_7729 | guanosine [cytosol] ⇌ guanosine [lysosome] | several | - | slc29a3 | -
GSNt2r: Guanosine Transport in via Proton Symport Reversible | guanosine [extracellular] + H+ [extracellular] ⇌ guanosine [cytosol] + H+ [cytosol] | several | - | ENSSSAG00000047436 | -
HMR_6360 | guanosine [extracellular] + 2 Na+ [extracellular] → guanosine [cytosol] + 2 Na+ [cytosol] | several | - | ENSSSAG00000047436 | 12856181
HMR_5043 | Pi [cytosol] + H+ [inner mitochondria] → H+ [mitochondria] + Pi [mitochondria] | several | - | LOC100194554 or LOC106576021 or LOC106573070 or LOC106561671 | 14598172, 18406340, 2670944, 8132483
HMR_5222 | mitoApo-[ACP] [cytosol] → mitoApo-[ACP] [mitochondria] | several | - | - | -
HMR_5223 | mitothioredoxin [cytosol] → mitothioredoxin [mitochondria] | several | - | - | -
HMR_5225 | STAR [mitochondria] → STAR [cytosol] | several | - | - | -
HMR_5224 | STAR [cytosol] → STAR [lysosome] | several | - | - | -
HMR_5227 | apocytochrome-C [cytosol] ⇌ apocytochrome-C [mitochondria] | several | - | - | -
HMR_5304 | dTMP [cytosol] ⇌ dTMP [mitochondria] | several | - | - | 17124168
HMR_5361 | propanoyl-CoA [cytosol] ⇌ propanoyl-CoA [mitochondria] | several | - | - | -
HMR_6328 | ADP [cytosol] + ATP [mitochondria] ⇌ ADP [mitochondria] + ATP [cytosol] | several | - | slc25a4 or LOC100194655 | 1459, 18406340, 8132483, 14598172
HMR_6338 | ATP [mitochondria] + dATP [cytosol] → ATP [cytosol] + dATP [mitochondria] | several | - | ENSSSAG00000001666 or ENSSSAG00000004499 or ENSSSAG00000045802 | 14598172
HMR_6339 | ATP [mitochondria] + dGTP [cytosol] → ATP [cytosol] + dGTP [mitochondria] | several | - | ENSSSAG00000001666 or ENSSSAG00000004499 or ENSSSAG00000045802 | 14598172
HMR_6340 | ATP [mitochondria] + dUTP [cytosol] → ATP [cytosol] + dUTP [mitochondria] | several | - | ENSSSAG00000001666 or ENSSSAG00000004499 or ENSSSAG00000045802 | 14598172
HMR_6341 | ADP [mitochondria] + dATP [cytosol] → ADP [cytosol] + dATP [mitochondria] | several | - | ENSSSAG00000001666 or ENSSSAG00000004499 or ENSSSAG00000045802 | 14598172
HMR_6342 | ADP [mitochondria] + dGTP [cytosol] → ADP [cytosol] + dGTP [mitochondria] | several | - | ENSSSAG00000001666 or ENSSSAG00000004499 or ENSSSAG00000045802 | 14598172
HMR_6343 | ADP [mitochondria] + dUTP [cytosol] → ADP [cytosol] + dUTP [mitochondria] | several | - | ENSSSAG00000001666 or ENSSSAG00000004499 or ENSSSAG00000045802 | 14598172
HMR_6408: HMR 6408 | dihydrolipoamide [cytosol] + H+ [inner mitochondria] → dihydrolipoamide [mitochondria] + H+ [mitochondria] | several | - | - | -
HMR_6438 | 3-carboxy-alpha-chromanol [cytosol] ⇌ 3-carboxy-alpha-chromanol [mitochondria] | several | - | - | -
HMR_6454 | gamma-carboxyethyl-hydroxychroman [mitochondria] → gamma-carboxyethyl-hydroxychroman [cytosol] | several | - | - | -
HMR_6455 | 5-carboxy-gamma-chromanol [mitochondria] + H+ [mitochondria] → 5-carboxy-gamma-chromanol [cytosol] + H+ [cytosol] | several | - | - | -
HMR_6469 | 13-carboxy-gamma-tocopherol [cytosol] → 13-carboxy-gamma-tocopherol [mitochondria] | several | - | - | -
HMR_6513 | FAD [mitochondria] + FADH2 [cytosol] ⇌ FAD [cytosol] + FADH2 [mitochondria] | several | - | - | -
HMR_6517 | hydrogen-cyanide [cytosol] ⇌ hydrogen-cyanide [mitochondria] | several | - | - | -
HMR_6618 | thioredoxin [cytosol] + H+ [inner mitochondria] → H+ [mitochondria] + thioredoxin [mitochondria] | several | - | - | -
HMR_6620 | oxidized thioredoxin [cytosol] + H+ [inner mitochondria] → H+ [mitochondria] + oxidized thioredoxin [mitochondria] | several | - | - | -
HMR_6890 | 4-hydroxybenzoate [cytosol] ⇌ 4-hydroxybenzoate [mitochondria] | several | - | - | -
HMR_6902 | all-trans-decaprenyl-diphosphate [cytosol] ⇌ all-trans-decaprenyl-diphosphate [mitochondria] | several | - | - | -
HMR_7638 | H+ [cytosol] → H+ [mitochondria] | several | - | LOC106567822 or LOC106603348 or slc25a27 or LOC123744194 | -
HMR_7708 | glyoxalate [cytosol] ⇌ glyoxalate [mitochondria] | several | - | - | -
HMR_7757: HMR 7757 | succinyl-CoA [cytosol] + H+ [inner mitochondria] → H+ [mitochondria] + succinyl-CoA [mitochondria] | several | - | LOC106586586 or LOC100136409 | -
HMR_7769 | SAH [cytosol] + SAM [mitochondria] ⇌ SAH [mitochondria] + SAM [cytosol] | several | - | slc25a26 | 14674884
HMR_7833 | ATP [mitochondria] + dTTP [cytosol] → ATP [cytosol] + dTTP [mitochondria] | several | - | ENSSSAG00000001666 or ENSSSAG00000004499 or ENSSSAG00000045802 | -
HMR_7834 | ADP [mitochondria] + dTTP [cytosol] → ADP [cytosol] + dTTP [mitochondria] | several | - | ENSSSAG00000001666 or ENSSSAG00000004499 or ENSSSAG00000045802 | -
HMR_7845 | ADP [mitochondria] + dCTP [cytosol] → ADP [cytosol] + dCTP [mitochondria] | several | - | ENSSSAG00000001666 or ENSSSAG00000004499 or ENSSSAG00000045802 | -
HMR_7846 | ATP [mitochondria] + dCTP [cytosol] → ATP [cytosol] + dCTP [mitochondria] | several | - | ENSSSAG00000001666 or ENSSSAG00000004499 or ENSSSAG00000045802 | -
HMR_7897 | ITP [cytosol] ⇌ ITP [mitochondria] | several | - | - | -
HMR_7899 | dITP [cytosol] ⇌ dITP [mitochondria] | several | - | - | -
HMR_7914 | 10-formyl-THF-glu(5) [mitochondria] → 10-formyl-THF-glu(5) [cytosol] | several | - | - | -
HMR_7915 | 10-formyl-THF-glu(5) [cytosol] → 10-formyl-THF-glu(5) [lysosome] | several | - | - | -
HMR_7917 | 10-formyl-THF-glu(6) [mitochondria] → 10-formyl-THF-glu(6) [cytosol] | several | - | - | -
HMR_7918 | 10-formyl-THF-glu(6) [cytosol] → 10-formyl-THF-glu(6) [lysosome] | several | - | - | -
HMR_7923 | 10-formyl-THF-glu(7) [mitochondria] → 10-formyl-THF-glu(7) [cytosol] | several | - | - | -